# Sulfur relay system - Streptomyces spectabilis
KEGG pathway sspb04122
Organism: Streptomyces spectabilis (Prokaryotes > Bacteria > Actinomycetota > Streptomyces)
Genes are placed on KEGG's reference pathway by orthology. The organism may not use every step.
Class: Genetic Information Processing > Folding, sorting and degradation

[Interactions and regulation (reference wiring, genes placed by orthology)]
- CP982_12620 [iscS]/CP982_29240 [iscS] activates CP982_20320 [TST]/CP982_30970 [TST].
- CP982_17225 [moaD]/CP982_19865 [moaD]/CP982_20335 [moaD] binds moeZ.
- CP982_17225 [moaD]/CP982_19865 [moaD]/CP982_20335 [moaD] activates CP982_27595 [MOCS2B].
- CP982_12620 [iscS]/CP982_29240 [iscS] activates moeZ.

[Genes]
- CP982_12620: aminotransferase class V-fold PLP-dependent enzyme [K04487; EC 2.8.1.7]
- CP982_29240: cysteine desulfurase [K04487; EC 2.8.1.7]
- CP982_20320: sulfurtransferase [K01011; EC 2.8.1.1, 2.8.1.2]
- CP982_30970: sulfurtransferase [K01011; EC 2.8.1.1, 2.8.1.2]
- mnmA (CP982_29250): tRNA 2-thiouridine(34) synthase MnmA [K00566; EC 2.8.1.13]
- CP982_27595: molybdenum cofactor biosynthesis protein MoaE [K03635; EC 2.8.1.12]
- moaA (CP982_10760): GTP 3',8-cyclase MoaA [K03639; EC 4.1.99.22]
- CP982_17225: MoaD/ThiS family protein [K03636]
- CP982_19865: MoaD/ThiS family protein [K03636]
- CP982_20335: MoaD/ThiS family protein [K03636]
- moeZ (CP982_27470): adenylyltransferase/sulfurtransferase MoeZ [K21147; EC 2.7.7.80, 2.7.7.-, 2.8.1.11, 2.8.1.-]
- moaC (CP982_18725): cyclic pyranopterin monophosphate synthase MoaC [K03637; EC 4.6.1.17]
- thiS (CP982_12365): sulfur carrier protein ThiS [K03154]
- CP982_17220: cysteine synthase [K21148; EC 2.5.1.113]
- CP982_17245: M67 family peptidase [K21140; EC 3.13.1.6]
